Organism: Taishania pollutisoli. Proteins placed by automatic annotation (unreviewed entries).

Sub-pathway: L-glutamate from L-proline
Step 2 of 2: L-glutamate gamma-semialdehyde dehydrogenase (EC 1.2.1.88). Genes: pruA (H9Y05_02030, A0A8J6TYR3)
  L-glutamate 5-semialdehyde + NAD(+) + H2O = L-glutamate + NADH + 2 H(+) [RHEA:30235]

Pathway: L-proline degradation into L-glutamate (amino-acid degradation) in Taishania pollutisoli.
